One subsystem of AGORA2 Bacteroides thetaiotaomicron ERR1022331, a genome-scale metabolic model of Bacteroides thetaiotaomicron ERR1022331, version 2.01: 12 reactions and 12 genes.

1. adenylsuccinate lyase, EC 4.3.2.2
   N6-(1,2-Dicarboxyethyl)-AMP <-> AMP + Fumarate  (cytosol)
   Genes: ERR1022331.contigs.RAST.CDS.1810
   Rhea 16856; KEGG R01083; MetaNetX MNXR95493

2. adenylosuccinate lyase, EC 4.3.2.2
   (S)-2-[5-Amino-1-(5-phospho-D-ribosyl)imidazole-4-carboxamido]succinate <-> 5-Amino-1-(5-Phospho-D-ribosyl)imidazole-4-carboxamide + Fumarate  (cytosol)
   Genes: ERR1022331.contigs.RAST.CDS.1810
   MetaNetX MNXR95494

3. Phosphoribosylaminoimidazolecarboxamide Formyltransferase, EC 2.1.2.3
   10-Formyltetrahydrofolate + 5-Amino-1-(5-Phospho-D-ribosyl)imidazole-4-carboxamide <-> 5-Formamido-1-(5-phospho-D-ribosyl)imidazole-4-carboxamide + 5,6,7,8-Tetrahydrofolate  (cytosol)
   Genes: (ERR1022331.contigs.RAST.CDS.2716 or ERR1022331.contigs.RAST.CDS.3706) and (ERR1022331.contigs.RAST.CDS.2716 or ERR1022331.contigs.RAST.CDS.3706)
   Rhea 22195; KEGG R04560; MetaNetX MNXR95639

4. IMP Cyclohydrolase, EC 2.1.2.3, 3.5.4.10
   H2O + IMP <-> 5-Formamido-1-(5-phospho-D-ribosyl)imidazole-4-carboxamide  (cytosol)
   Genes: (ERR1022331.contigs.RAST.CDS.2716 or ERR1022331.contigs.RAST.CDS.3706) and (ERR1022331.contigs.RAST.CDS.3706 or ERR1022331.contigs.RAST.CDS.2716)
   Rhea 18448; KEGG R01127; MetaNetX MNXR100783

5. Glutamine Phosphoribosyldiphosphate Amidotransferase, EC 2.4.2.14
   L-glutamine + H2O + 5-Phospho-alpha-D-ribose 1-diphosphate -> L-glutamate + Diphosphate + 5-Phospho-beta-D-ribosylamine  (cytosol)
   Genes: ERR1022331.contigs.RAST.CDS.3750 or ERR1022331.contigs.RAST.CDS.4511
   Rhea 14908; KEGG R01072; MetaNetX MNXR100287

6. phosphoribosylglycinamide synthetase, EC 6.3.4.13
   ATP + Glycine + 5-Phospho-beta-D-ribosylamine -> ADP + N1-(5-Phospho-D-ribosyl)glycinamide + H+ + phosphate  (cytosol)
   Genes: ERR1022331.contigs.RAST.CDS.2924
   MetaNetX MNXR69784

7. phosphoribosylglycinamide formyltransferase, irreversible, EC 2.1.2.2
   10-Formyltetrahydrofolate + N1-(5-Phospho-D-ribosyl)glycinamide -> N2-Formyl-N1-(5-phospho-D-ribosyl)glycinamide + H+ + 5,6,7,8-Tetrahydrofolate  (cytosol)
   Genes: ERR1022331.contigs.RAST.CDS.2795
   MetaNetX MNXR2551

8. Phosphoribosylformylglycinamidine Synthase, EC 6.3.5.3
   ATP + N2-Formyl-N1-(5-phospho-D-ribosyl)glycinamide + L-glutamine + H2O -> ADP + 2-(Formamido)-N1-(5-phospho-D-ribosyl)acetamidine + L-glutamate + H+ + phosphate  (cytosol)
   Genes: ERR1022331.contigs.RAST.CDS.3323 and unknown gene and ERR1022331.contigs.RAST.CDS.3323
   MetaNetX MNXR103165

9. phosphoribosylaminoimidazole synthase, EC 6.3.3.1
   ATP + 2-(Formamido)-N1-(5-phospho-D-ribosyl)acetamidine -> ADP + 5-amino-1-(5-phospho-D-ribosyl)imidazole + 2 H+ + phosphate  (cytosol)
   Genes: ERR1022331.contigs.RAST.CDS.4004
   MetaNetX MNXR103157

10. Phosphoribosylaminoimidazole carboxylase, EC 4.1.1.21
   5-amino-1-(5-phospho-D-ribosyl)imidazole + ATP + Bicarbonate -> 5-amino-1-(5-phospho-D-ribosyl)imidazole-4-carboxylate + ADP + H+ + phosphate  (cytosol)
   Genes: ERR1022331.contigs.RAST.CDS.1160 and unknown gene
   MetaNetX MNXR79878

11. phosphoribosylaminoimidazolesuccinocarboxamide synthase, EC 6.3.2.6
   5-amino-1-(5-phospho-D-ribosyl)imidazole-4-carboxylate + L-aspartate + ATP -> (S)-2-[5-Amino-1-(5-phospho-D-ribosyl)imidazole-4-carboxamido]succinate + ADP + H+ + phosphate  (cytosol)
   Genes: ERR1022331.contigs.RAST.CDS.3997
   MetaNetX MNXR103158

12. GAR transformylase-T, EC 2.1.2.-
   ATP + Formate + N1-(5-Phospho-D-ribosyl)glycinamide -> ADP + N2-Formyl-N1-(5-phospho-D-ribosyl)glycinamide + H+ + phosphate  (cytosol)
   Genes: ERR1022331.contigs.RAST.CDS.1911
   MetaNetX MNXR2552

Subsystem: Purine synthesis